Organism: Natrinema hispanicum. Proteins placed by automatic annotation (unreviewed entries).

Sub-pathway: D-ribose 5-phosphate from D-ribulose 5-phosphate (non-oxidative stage)
Step 1 of 1: ribose-5-phosphate isomerase (EC 5.3.1.6). Genes: rpiA (SAMN04488694_10639, A0A1G6NT19)
  aldehydo-D-ribose 5-phosphate = D-ribulose 5-phosphate [RHEA:14657]

Sub-pathway: D-ribulose 5-phosphate from D-glucose 6-phosphate (oxidative stage)
Step 1 of 3: glucose-6-phosphate dehydrogenase [NAD(P)(+)] (EC 1.1.1.363). Genes: SAMN04488694_1337 (A0A1I0J6E2)
  D-glucose 6-phosphate + NAD(+) = 6-phospho-D-glucono-1,5-lactone + NADH + H(+) [RHEA:38215]

Not placed at a step:
Member: phosphogluconate dehydrogenase (NAD(+)-dependent, decarboxylating) (EC 1.1.1.343). Genes: SAMN04488694_102257 (A0A1I0A6Z3)
  6-phospho-D-gluconate + NAD(+) = D-ribulose 5-phosphate + CO2 + NADH [RHEA:33023]

Pathway: pentose phosphate pathway (carbohydrate degradation) in Natrinema hispanicum.
